LPS O-antigen biosynthesis in Rosenbergiella nectarea

Class: Bacterial outer membrane biogenesis. Proteins placed by automatic annotation (unreviewed entries).

Member: UDP-N-acetylglucosamine--undecaprenyl-phosphate N-acetylglucosaminephosphotransferase (EC 2.7.8.33). Genes: wecA (SAMN05216522_10881, A0A1H9JV74)
  di-trans,octa-cis-undecaprenyl phosphate + UDP-N-acetyl-alpha-D-glucosamine = N-acetyl-alpha-D-glucosaminyl-di-trans,octa-cis-undecaprenyl diphosphate + UMP [RHEA:28090]
